Organism: Legionella jordanis. Proteins placed by automatic annotation (unreviewed entries).

Member: enoyl-[acyl-carrier-protein] reductase (NADH) (EC 1.3.1.9). Genes: Ljor_1031 (A0A0W0V9B4)
  a 2,3-saturated acyl-[ACP] + NAD(+) = a (2E)-enoyl-[ACP] + NADH + H(+) [RHEA:10240]
Member: beta-ketoacyl-[acyl-carrier-protein] synthase III (EC 2.3.1.180). Genes: fabH (Ljor_0375, A0A0W0V7H5)
  malonyl-[ACP] + acetyl-CoA + H(+) = 3-oxobutanoyl-[ACP] + CO2 + CoA [RHEA:12080]
Member: 3-oxoacyl-[acyl-carrier-protein] reductase (EC 1.1.1.100). Genes: fabG_1 (Ljor_0373, A0A0W0V7G1)
  a (3R)-hydroxyacyl-[ACP] + NADP(+) = a 3-oxoacyl-[ACP] + NADPH + H(+) [RHEA:17397]
Member: beta-ketoacyl-[acyl-carrier-protein] synthase I (EC 2.3.1.41); beta-ketoacyl-[acyl-carrier-protein] synthase II (EC 2.3.1.179). Genes: fabF_1 (Ljor_0371, A0A0W0V7F1), Ljor_1918 (A0A0W0VBU5), fabF_3 (Ljor_2061, A0A0W0VC99)
  a fatty acyl-[ACP] + malonyl-[ACP] + H(+) = a 3-oxoacyl-[ACP] + holo-[ACP] + CO2 [RHEA:22836]
  (9Z)-hexadecenoyl-[ACP] + malonyl-[ACP] + H(+) = 3-oxo-(11Z)-octadecenoyl-[ACP] + holo-[ACP] + CO2 [RHEA:55040]
Other members. Genes: acpP_1 (Ljor_0372, A0A0W0V7E8), accB (Ljor_1680, A0A0W0VB93)

Pathway: fatty acid biosynthesis (lipid metabolism) in Legionella jordanis.
